Pathway: Glutathione metabolism - Burkholderia gladioli ATCC 10248
KEGG pathway bgo00480
Organism: Burkholderia gladioli ATCC 10248 (Prokaryotes > Bacteria > Betaproteobacteria > Burkholderia)
Projected from a reference pathway through KEGG orthologs, so not all of it need apply to this organism.
Class: Metabolism > Metabolism of other amino acids

Glutathione biosynthesis, glutamate => glutathione (module M00118, complete in this genome):
(1) L-Glutamate => gamma-L-Glutamyl-L-cysteine. ATP + L-Glutamate + L-Cysteine <=> ADP + Orthophosphate + gamma-L-Glutamyl-L-cysteine (R00894, EC 6.3.2.2). Catalysed by glutamate---cysteine ligase: gshA (BM43_1061), gshA (BM43_1368); glutamate---cysteine ligase / carboxylate-amine ligase: ybdK (BM43_1450).
(2) gamma-L-Glutamyl-L-cysteine => Glutathione. ATP + gamma-L-Glutamyl-L-cysteine + Glycine <=> ADP + Orthophosphate + Glutathione (R00497, EC 6.3.2.3). Catalysed by glutathione synthase: gshB (BM43_1060).

Further reactions:
- 5-Oxoproline => L-Glutamate. ATP + 5-Oxoproline + 2 H2O <=> ADP + Orthophosphate + L-Glutamate (R00251, EC 3.5.2.9). Catalysed by 5-oxoprolinase (ATP-hydrolysing): BM43_6542; 5-oxoprolinase (ATP-hydrolysing) subunit A: BM43_145, BM43_1263, BM43_2589; 5-oxoprolinase (ATP-hydrolysing) subunit B: BM43_1261, BM43_2591; 5-oxoprolinase (ATP-hydrolysing) subunit C: BM43_1262.
- NADPH + Glutathione disulfide => NADP+ + Glutathione. 2 Glutathione + NADP+ <=> Glutathione disulfide + NADPH + H+ (R00115, EC 1.8.1.7). Catalysed by glutathione reductase (NADPH): gor (BM43_1232).
- Glutathione => Glutathione disulfide. Hydrogen peroxide + 2 Glutathione <=> Glutathione disulfide + 2 H2O (R00274, EC 1.11.1.9). Catalysed by glutathione peroxidase: BM43_3870.
- Glutathione => Cys-Gly + L-Glutamate. Glutathione + H2O <=> Cys-Gly + L-Glutamate (R00494, EC 3.4.19.13). Catalysed by gamma-glutamyltranspeptidase / glutathione hydrolase: BM43_1087, ggt (BM43_4300), ggt (BM43_4611), BM43_3939, BM43_5364.
- Cys-Gly => Glycine + L-Cysteine. Cys-Gly + H2O <=> L-Cysteine + Glycine (R00899, EC 3.4.11.1, 3.4.11.2). Catalysed by leucyl aminopeptidase: BM43_3, BM43_661; aminopeptidase N: BM43_3330, pepN (BM43_2305).
- Glutathione + L-Amino acid => (5-L-Glutamyl)-L-amino acid + Cys-Gly. Glutathione + L-Amino acid <=> Cys-Gly + (5-L-Glutamyl)-L-amino acid (R01262, EC 2.3.2.2). Catalysed by gamma-glutamyltranspeptidase / glutathione hydrolase: BM43_1087, ggt, BM43_3939, BM43_5364.
- RX + Glutathione => R-S-Glutathione. RX + Glutathione <=> Halide + R-S-Glutathione (R03522, EC 2.5.1.18). Catalysed by glutathione S-transferase: BM43_1256, BM43_6396, BM43_2012, BM43_3385, gstB (BM43_4537), BM43_7118, BM43_6022, BM43_361, BM43_3977, BM43_2551, BM43_4320, BM43_5834, BM43_158, BM43_4916, BM43_6801, BM43_6038.
- R-S-Glutathione => R-S-Cysteinylglycine + L-Glutamate. R-S-Glutathione + H2O <=> R-S-Cysteinylglycine + L-Glutamate (R03916, EC 2.3.2.2). Catalysed by gamma-glutamyltranspeptidase / glutathione hydrolase: BM43_1087, ggt, BM43_3939, BM43_5364.
- R-S-Cysteinylglycine => S-Substituted L-cysteine + Glycine. R-S-Cysteinylglycine + H2O <=> S-Substituted L-cysteine + Glycine (R04951, EC 3.4.11.1, 3.4.11.2). Catalysed by leucyl aminopeptidase: BM43_3, BM43_661; aminopeptidase N: BM43_3330, pepN.
- Glutathione <=> Cys-Gly + 5-Oxoproline (R11861, EC 4.3.2.7). Catalysed by glutathione-specific gamma-glutamylcyclotransferase: BM43_900, BM43_6975.
- Glutathione => Glutathione disulfide. 2 Glutathione + ROOH <=> Glutathione disulfide + H2O + ROH (R12578, EC 1.11.1.27). Catalysed by glutaredoxin/glutathione-dependent peroxiredoxin: BM43_1896.
- NADP+ => NADPH. Isocitrate + NADP+ <=> 2-Oxoglutarate + CO2 + NADPH + H+ (R00267, EC 1.1.1.42). Catalysed by isocitrate dehydrogenase: BM43_726, icd (BM43_727).
- NADP+ => NADPH. 6-Phospho-D-gluconate + NADP+ <=> D-Ribulose 5-phosphate + CO2 + NADPH + H+ (R01528, EC 1.1.1.44). Catalysed by 6-phosphogluconate dehydrogenase: gnd (BM43_5564).
- NADP+ => NADPH. beta-D-Glucose 6-phosphate + NADP+ <=> D-Glucono-1,5-lactone 6-phosphate + NADPH + H+ (R02736, EC 1.1.1.363, 1.1.1.49). Catalysed by glucose-6-phosphate 1-dehydrogenase: zwf (BM43_3783), zwf (BM43_2260), zwf (BM43_5244).
- Putrescine => Spermidine. S-Adenosylmethioninamine + Putrescine <=> 5'-Methylthioadenosine + Spermidine (R01920, EC 2.5.1.16). Catalysed by spermidine synthase: BM43_1961.
- Cadaverine => Aminopropylcadaverine. S-Adenosylmethioninamine + Cadaverine <=> 5'-Methylthioadenosine + Aminopropylcadaverine (R08359, EC 2.5.1.16). Catalysed by spermidine synthase: BM43_1961.

Modules complete in this genome:
- Glutathione biosynthesis, glutamate => glutathione (M00118)
